Organism: Bos taurus

Ligands in cell-cell communication lists:
SEMA3D: listed by ConnectomeDB2025; inferred from the human pair; PMID 38628398
SEMA3E: listed by ConnectomeDB2025; inferred from the human pair; PMID 38628398
SEMA4A (Semaphorin-4A): listed by ConnectomeDB2025; inferred from the human pair; PMID 20043131
SEMA5A: listed by ConnectomeDB2025; inferred from the human pair; PMID 15218527

Receptor: PLXNB3